Glycogen biosynthesis in Otariodibacter oris

Class: Glycan biosynthesis. Proteins placed by automatic annotation (unreviewed entries).

Member: glucose-1-phosphate adenylyltransferase (EC 2.7.7.27). Genes: glgC (DES31_0279, A0A420XII7)
  alpha-D-glucose 1-phosphate + ATP + H(+) = ADP-alpha-D-glucose + diphosphate [RHEA:12120]
Member: starch synthase (EC 2.4.1.21). Genes: glgA (DES31_0278, A0A420XHY3)
  [(1->4)-alpha-D-glucosyl](n) + ADP-alpha-D-glucose = [(1->4)-alpha-D-glucosyl](n+1) + ADP + H(+) [RHEA:18189]
Other members. Genes: glgB (DES31_0281, A0A420XIQ8)
